L-lysine degradation via saccharopine pathway in Pseudidiomarina donghaiensis

Class: Amino-acid degradation. Proteins placed by automatic annotation (unreviewed entries).

Sub-pathway: glutaryl-CoA from L-lysine
Step 6 of 6: dihydrolipoyllysine-residue succinyltransferase (EC 2.3.1.61). Genes: CWE24_10750 (A0A432XDD8)
  N(6)-[(R)-dihydrolipoyl]-L-lysyl-[protein] + succinyl-CoA = N(6)-[(R)-S(8)-succinyldihydrolipoyl]-L-lysyl-[protein] + CoA [RHEA:15213]
